Tyrosine metabolism in Photobacterium phosphoreum
Subsystem of Photobacterium_phosphoreum_S49_bc44_testmultiplegenomes (TheMEMOLab/SalmonMicrobialGenomeAtlas_SMGA), a genome-scale metabolic model of Photobacterium phosphoreum. It holds 7 reactions and 9 genes.

- 5-Carboxymethyl-2-hydroxymuconate <=> 5-Carboxy-2-oxohept-3-enedioate in the cytosol. 5 carboxymethyl 2 hydroxymuconate delta isomerase, encoded by Photobacterium_phosphoreum_S49_bc44__testmultiplegenomes.RAST.CDS.3316.
- L-Arogenate + Nicotinamide adenine dinucleotide <=> Carbon dioxide + Nicotinamide adenine dinucleotide - reduced + L-tyrosine in the cytosol. Arogenate dehydrogenase (NAD+), encoded by Photobacterium_phosphoreum_S49_bc44__testmultiplegenomes.RAST.CDS.2519.
- S-Adenosyl-L-methionine + Nicotinamide adenine dinucleotide phosphate - reduced + L-tyrosine <=> 5-Deoxyadenosine + proton + Iminoglycine + L-methionine + Nicotinamide adenine dinucleotide phosphate + p-Cresol in the cytosol. 2-iminoacetate synthase, encoded by Photobacterium_phosphoreum_S49_bc44__testmultiplegenomes.RAST.CDS.1834 or Photobacterium_phosphoreum_S49_bc44__testmultiplegenomes.RAST.CDS.1833.
- 2-Oxoglutarate + L-tyrosine <=> 3-(4-hydroxyphenyl)pyruvate + L-glutamate in the cytosol. Tyrosine Transaminase (EC 2.6.1.1, 2.6.1.5, 2.6.1.57), encoded by (Photobacterium_phosphoreum_S49_bc44__testmultiplegenomes.RAST.CDS.613 or Photobacterium_phosphoreum_S49_bc44__testmultiplegenomes.RAST.CDS.3598) or Photobacterium_phosphoreum_S49_bc44__testmultiplegenomes.RAST.CDS.847.
- Nicotinamide adenine dinucleotide + Prephenate => 3-(4-hydroxyphenyl)pyruvate + Carbon dioxide + Nicotinamide adenine dinucleotide - reduced in the cytosol. prephenate dehydrogenase (EC 1.3.1.12), encoded by Photobacterium_phosphoreum_S49_bc44__testmultiplegenomes.RAST.CDS.2519 or Photobacterium_phosphoreum_S49_bc44__testmultiplegenomes.RAST.CDS.728.
- Nicotinamide adenine dinucleotide phosphate + Prephenate => 3-(4-hydroxyphenyl)pyruvate + Carbon dioxide + Nicotinamide adenine dinucleotide phosphate - reduced in the cytosol. PrephenateNADP+ oxidoreductase(decarboxylating) (EC 1.3.1.13), encoded by Photobacterium_phosphoreum_S49_bc44__testmultiplegenomes.RAST.CDS.2519.
- S-formylglutathionate(1-) + Water => Formate + Reduced glutathione + proton in the cytosol. S-Formylglutathione Hydralase, encoded by Photobacterium_phosphoreum_S49_bc44__testmultiplegenomes.RAST.CDS.1205.